Pathway: Fatty acid elongation - Papilio xuthus (Asian swallowtail)
KEGG pathway pxu00062
Organism: Papilio xuthus (Asian swallowtail) (Eukaryotes > Animals > Insects > Lepidoptera)
Derived from the reference map by orthology, which does not show that the pathway is active here.
Class: Metabolism > Lipid metabolism

Fatty acid elongation in mitochondria (module M00085, complete in this genome)
1. Acyl-CoA + Acetyl-CoA => 3-Oxoacyl-CoA. Acyl-CoA + Acetyl-CoA <=> CoA + 3-Oxoacyl-CoA (R00391, EC 2.3.1.16). Catalysed by acetyl-CoA acyltransferase 2: yip2 (106114431), 106114531; acetyl-CoA acyltransferase: Mtpbeta (106128662).
2. 3-Oxoacyl-CoA <=> (3S)-3-Hydroxyacyl-CoA. (3S)-3-Hydroxyacyl-CoA + NAD+ <=> 3-Oxoacyl-CoA + NADH + H+ (R01778, EC 1.1.1.211, 1.1.1.35). Catalysed by 3-hydroxyacyl-CoA dehydrogenase: 3HCD (106125613), 106125614; enoyl-CoA hydratase / long-chain 3-hydroxyacyl-CoA dehydrogenase: Mtpalpha (106118328).
3. (3S)-3-Hydroxyacyl-CoA <=> trans-2,3-Dehydroacyl-CoA. (3S)-3-Hydroxyacyl-CoA <=> trans-2,3-Dehydroacyl-CoA + H2O (R02685, EC 4.2.1.17). Catalysed by enoyl-CoA hydratase: Echs1 (106119181); enoyl-CoA hydratase / long-chain 3-hydroxyacyl-CoA dehydrogenase: Mtpalpha.
4. trans-2,3-Dehydroacyl-CoA => Acyl-CoA. Acyl-CoA + NADP+ <=> trans-2,3-Dehydroacyl-CoA + NADPH + H+ (R07162, EC 1.3.1.38). Catalysed by mitochondrial enoyl-[acyl-carrier protein] reductase / trans-2-enoyl-CoA reductase: 106126766.
5. From the substrate of step 1: Butanoyl-CoA + Acetyl-CoA => 3-Oxohexanoyl-CoA. Acetyl-CoA + Butanoyl-CoA <=> CoA + 3-Oxohexanoyl-CoA (R01177, EC 2.3.1.16). Catalysed by acetyl-CoA acyltransferase 2: yip2, 106114531; acetyl-CoA acyltransferase: Mtpbeta.
6. 3-Oxohexanoyl-CoA <=> (S)-Hydroxyhexanoyl-CoA. (S)-Hydroxyhexanoyl-CoA + NAD+ <=> 3-Oxohexanoyl-CoA + NADH + H+ (R04748, EC 1.1.1.211, 1.1.1.35). Catalysed by 3-hydroxyacyl-CoA dehydrogenase: 3HCD, 106125614; enoyl-CoA hydratase / long-chain 3-hydroxyacyl-CoA dehydrogenase: Mtpalpha.
7. (S)-Hydroxyhexanoyl-CoA <=> trans-Hex-2-enoyl-CoA. (S)-Hydroxyhexanoyl-CoA <=> trans-Hex-2-enoyl-CoA + H2O (R04749, EC 4.2.1.17). Catalysed by enoyl-CoA hydratase: Echs1; enoyl-CoA hydratase / long-chain 3-hydroxyacyl-CoA dehydrogenase: Mtpalpha.
8. trans-Hex-2-enoyl-CoA => Hexanoyl-CoA. trans-Hex-2-enoyl-CoA + NADPH + H+ <=> Hexanoyl-CoA + NADP+ (R06985, EC 1.3.1.38). Catalysed by mitochondrial enoyl-[acyl-carrier protein] reductase / trans-2-enoyl-CoA reductase: 106126766.
9. Hexanoyl-CoA + Acetyl-CoA => 3-Oxooctanoyl-CoA. Hexanoyl-CoA + Acetyl-CoA <=> CoA + 3-Oxooctanoyl-CoA (R04747, EC 2.3.1.16). Catalysed by acetyl-CoA acyltransferase 2: yip2, 106114531; acetyl-CoA acyltransferase: Mtpbeta.
10. 3-Oxooctanoyl-CoA <=> (S)-3-Hydroxyoctanoyl-CoA. (S)-3-Hydroxyoctanoyl-CoA + NAD+ <=> 3-Oxooctanoyl-CoA + NADH + H+ (R04745, EC 1.1.1.211, 1.1.1.35). Catalysed by 3-hydroxyacyl-CoA dehydrogenase: 3HCD, 106125614; enoyl-CoA hydratase / long-chain 3-hydroxyacyl-CoA dehydrogenase: Mtpalpha.
11. (S)-3-Hydroxyoctanoyl-CoA <=> trans-Oct-2-enoyl-CoA. (S)-3-Hydroxyoctanoyl-CoA <=> trans-Oct-2-enoyl-CoA + H2O (R04746, EC 4.2.1.17). Catalysed by enoyl-CoA hydratase: Echs1; enoyl-CoA hydratase / long-chain 3-hydroxyacyl-CoA dehydrogenase: Mtpalpha.
12. trans-Oct-2-enoyl-CoA => Octanoyl-CoA. Octanoyl-CoA + NADP+ <=> trans-Oct-2-enoyl-CoA + NADPH + H+ (R03776, EC 1.3.1.38). Catalysed by mitochondrial enoyl-[acyl-carrier protein] reductase / trans-2-enoyl-CoA reductase: 106126766.
13. Octanoyl-CoA + Acetyl-CoA => 3-Oxodecanoyl-CoA. Octanoyl-CoA + Acetyl-CoA <=> CoA + 3-Oxodecanoyl-CoA (R03778, EC 2.3.1.16). Catalysed by acetyl-CoA acyltransferase 2: yip2, 106114531; acetyl-CoA acyltransferase: Mtpbeta.
14. 3-Oxodecanoyl-CoA <=> (S)-Hydroxydecanoyl-CoA. (S)-Hydroxydecanoyl-CoA + NAD+ <=> 3-Oxodecanoyl-CoA + NADH + H+ (R04743, EC 1.1.1.211, 1.1.1.35). Catalysed by 3-hydroxyacyl-CoA dehydrogenase: 3HCD, 106125614; enoyl-CoA hydratase / long-chain 3-hydroxyacyl-CoA dehydrogenase: Mtpalpha.
15. (S)-Hydroxydecanoyl-CoA <=> trans-Dec-2-enoyl-CoA. (S)-Hydroxydecanoyl-CoA <=> trans-Dec-2-enoyl-CoA + H2O (R04744, EC 4.2.1.17). Catalysed by enoyl-CoA hydratase: Echs1; enoyl-CoA hydratase / long-chain 3-hydroxyacyl-CoA dehydrogenase: Mtpalpha.
16. trans-Dec-2-enoyl-CoA => Decanoyl-CoA. Decanoyl-CoA + NADP+ <=> trans-Dec-2-enoyl-CoA + NADPH + H+ (R04753, EC 1.3.1.38). Catalysed by mitochondrial enoyl-[acyl-carrier protein] reductase / trans-2-enoyl-CoA reductase: 106126766.
17. Decanoyl-CoA + Acetyl-CoA => 3-Oxododecanoyl-CoA. Decanoyl-CoA + Acetyl-CoA <=> CoA + 3-Oxododecanoyl-CoA (R04742, EC 2.3.1.16). Catalysed by acetyl-CoA acyltransferase 2: yip2, 106114531; acetyl-CoA acyltransferase: Mtpbeta.
18. 3-Oxododecanoyl-CoA <=> (S)-3-Hydroxydodecanoyl-CoA. (S)-3-Hydroxydodecanoyl-CoA + NAD+ <=> 3-Oxododecanoyl-CoA + NADH + H+ (R04741, EC 1.1.1.211, 1.1.1.35). Catalysed by 3-hydroxyacyl-CoA dehydrogenase: 3HCD, 106125614; enoyl-CoA hydratase / long-chain 3-hydroxyacyl-CoA dehydrogenase: Mtpalpha.
19. (S)-3-Hydroxydodecanoyl-CoA <=> 2-trans-Dodecenoyl-CoA. (S)-3-Hydroxydodecanoyl-CoA <=> 2-trans-Dodecenoyl-CoA + H2O (R04170, EC 4.2.1.17). Catalysed by enoyl-CoA hydratase: Echs1; enoyl-CoA hydratase / long-chain 3-hydroxyacyl-CoA dehydrogenase: Mtpalpha.
20. 2-trans-Dodecenoyl-CoA => Lauroyl-CoA. Lauroyl-CoA + NADP+ <=> 2-trans-Dodecenoyl-CoA + NADPH + H+ (R03856, EC 1.3.1.38). Catalysed by mitochondrial enoyl-[acyl-carrier protein] reductase / trans-2-enoyl-CoA reductase: 106126766.
21. Lauroyl-CoA + Acetyl-CoA => 3-Oxotetradecanoyl-CoA. Lauroyl-CoA + Acetyl-CoA <=> CoA + 3-Oxotetradecanoyl-CoA (R03858, EC 2.3.1.16). Catalysed by acetyl-CoA acyltransferase 2: yip2, 106114531; acetyl-CoA acyltransferase: Mtpbeta.
22. 3-Oxotetradecanoyl-CoA <=> (S)-3-Hydroxytetradecanoyl-CoA. (S)-3-Hydroxytetradecanoyl-CoA + NAD+ <=> 3-Oxotetradecanoyl-CoA + NADH (R04739, EC 1.1.1.211, 1.1.1.35). Catalysed by 3-hydroxyacyl-CoA dehydrogenase: 3HCD, 106125614; enoyl-CoA hydratase / long-chain 3-hydroxyacyl-CoA dehydrogenase: Mtpalpha.
23. (S)-3-Hydroxytetradecanoyl-CoA <=> trans-Tetradec-2-enoyl-CoA. (S)-3-Hydroxytetradecanoyl-CoA <=> trans-Tetradec-2-enoyl-CoA + H2O (R04740, EC 4.2.1.17). Catalysed by enoyl-CoA hydratase: Echs1; enoyl-CoA hydratase / long-chain 3-hydroxyacyl-CoA dehydrogenase: Mtpalpha.
24. trans-Tetradec-2-enoyl-CoA => Tetradecanoyl-CoA. Tetradecanoyl-CoA + NADP+ <=> trans-Tetradec-2-enoyl-CoA + NADPH + H+ (R03989, EC 1.3.1.38). Catalysed by mitochondrial enoyl-[acyl-carrier protein] reductase / trans-2-enoyl-CoA reductase: 106126766.
25. Tetradecanoyl-CoA + Acetyl-CoA => 3-Oxopalmitoyl-CoA. Tetradecanoyl-CoA + Acetyl-CoA <=> CoA + 3-Oxopalmitoyl-CoA (R03991, EC 2.3.1.16). Catalysed by acetyl-CoA acyltransferase 2: yip2, 106114531; acetyl-CoA acyltransferase: Mtpbeta.
26. 3-Oxopalmitoyl-CoA <=> (S)-3-Hydroxyhexadecanoyl-CoA. (S)-3-Hydroxyhexadecanoyl-CoA + NAD+ <=> 3-Oxopalmitoyl-CoA + NADH + H+ (R04737, EC 1.1.1.211, 1.1.1.35). Catalysed by 3-hydroxyacyl-CoA dehydrogenase: 3HCD, 106125614; enoyl-CoA hydratase / long-chain 3-hydroxyacyl-CoA dehydrogenase: Mtpalpha.
27. (S)-3-Hydroxyhexadecanoyl-CoA <=> trans-Hexadec-2-enoyl-CoA. (S)-3-Hydroxyhexadecanoyl-CoA <=> trans-Hexadec-2-enoyl-CoA + H2O (R04738, EC 4.2.1.17). Catalysed by enoyl-CoA hydratase: Echs1; enoyl-CoA hydratase / long-chain 3-hydroxyacyl-CoA dehydrogenase: Mtpalpha.
28. trans-Hexadec-2-enoyl-CoA => Palmitoyl-CoA. Palmitoyl-CoA + NADP+ <=> trans-Hexadec-2-enoyl-CoA + NADPH + H+ (R01278, EC 1.3.1.38). Catalysed by mitochondrial enoyl-[acyl-carrier protein] reductase / trans-2-enoyl-CoA reductase: 106126766.

Further reactions
- Palmitoyl-CoA => Hexadecanoic acid. Palmitoyl-CoA + H2O <=> CoA + Hexadecanoic acid (R01274, EC 3.1.2.22). Catalysed by palmitoyl-protein thioesterase: Ppt1 (106121030), Ppt2 (106127769).
- Malonyl-CoA + Very-long-chain acyl-CoA => Very-long-chain 3-oxoacyl-CoA. Very-long-chain acyl-CoA + Malonyl-CoA <=> Very-long-chain 3-oxoacyl-CoA + CO2 + CoA (R10825, EC 2.3.1.199). Catalysed by elongation of very long chain fatty acids protein 6: Baldspot (106125290); elongation of very long chain fatty acids protein 4: 106113414, 106120257, 106125239; elongation of very long chain fatty acids protein 7: sit (106125140), 106125318, 106125389, Elovl7 (106125468), 106125536, 106125577, 106125580.
- Very-long-chain 3-oxoacyl-CoA => Very-long-chain (3R)-3-hydroxyacyl-CoA. Very-long-chain (3R)-3-hydroxyacyl-CoA + NADP+ <=> Very-long-chain 3-oxoacyl-CoA + NADPH + H+ (R10826, EC 1.1.1.330). Catalysed by 17beta-estradiol 17-dehydrogenase / very-long-chain 3-oxoacyl-CoA reductase: spidey (106117868).
- Very-long-chain (3R)-3-hydroxyacyl-CoA => Very-long-chain trans-2,3-dehydroacyl-CoA. Very-long-chain (3R)-3-hydroxyacyl-CoA <=> Very-long-chain trans-2,3-dehydroacyl-CoA + H2O (R10827, EC 4.2.1.134). Catalysed by very-long-chain (3R)-3-hydroxyacyl-CoA dehydratase: 106115539, Hacd1 (106117495), Hacd2 (106119391).
- Very-long-chain trans-2,3-dehydroacyl-CoA => Long-chain acyl-CoA. Very-long-chain acyl-CoA + NADP+ <=> Very-long-chain trans-2,3-dehydroacyl-CoA + NADPH + H+ (R10828, EC 1.3.1.93). Catalysed by very-long-chain enoyl-CoA reductase: Sc2 (106124851).

Modules complete in this genome
- Fatty acid elongation in endoplasmic reticulum (M00415)
- Fatty acid elongation in mitochondria (M00085)
